Biosynthesis of various plant secondary metabolites - Halomonas huangheensis
KEGG pathway hhu00999
Organism: Halomonas huangheensis (Prokaryotes > Bacteria > other Gammaproteobacteria > Halomonas)
Derived from the reference map by orthology, which does not show that the pathway is active here.
Class: Metabolism > Biosynthesis of other secondary metabolites

Reactions
- L-Methionine => S-Adenosyl-L-methionine. Orthophosphate + Diphosphate + S-Adenosyl-L-methionine <=> ATP + L-Methionine + H2O (R00177, EC 2.5.1.6). Catalysed by S-adenosylmethionine synthetase: AR456_01430.
- 3-Dehydroshikimate => 3,5-Dehydroshikimate. 3-Dehydroshikimate + NADP+ <=> 3,5-Dehydroshikimate + NADPH + H+ (R12885, EC 1.1.1.25). Catalysed by shikimate dehydrogenase: aroE (AR456_16410).
